# Mannose type O-glycan biosynthesis - Apis dorsata (giant honeybee)
KEGG pathway adr00515
Organism: Apis dorsata (giant honeybee) (Eukaryotes > Animals > Insects > Hymenoptera)
Derived from the reference map by orthology, which does not show that the pathway is active here.
Only part of this genome's gene assignments is listed here.
Class: Metabolism > Glycan biosynthesis and metabolism

[Reactions]
Dolichyl phosphate D-mannose + [Protein]-L-serine => (Man)1 (Ser/Thr)1. Dolichyl phosphate D-mannose + [Protein]-L-serine <=> Dolichyl phosphate + G13027 (R07620, EC 2.4.1.109). Catalysed by dolichyl-phosphate-mannose-protein mannosyltransferase: rt (102677028).
(GalNAc)1 (GlcNAc)1 (Man)1 (Rib-ol)1 (P)2 (Ser/Thr)1 => (GalNAc)1 (GlcNAc)1 (Man)1 (Rib-ol)2 (P)3 (Ser/Thr)1. G13093 + CDP-ribitol <=> G13094 + CMP (R12295, EC 2.7.8.-). Catalysed by fukutin-related protein: 102678579.
(GalNAc)1 (GlcA)1 (GlcNAc)1 (Man)1 (Rib-ol)2 (Xyl)1 (P)3 (Ser/Thr)1 => (GalNAc)1 (GlcA)1 (GlcNAc)1 (Man)1 (Rib-ol)2 (Xyl)2 (P)3 (Ser/Thr)1. G13096 + UDP-D-xylose <=> G13097 + UDP (R12297, EC 2.4.2.-). Catalysed by glycosyltransferase-like protein LARGE: 102675947.
(GalNAc)1 (GlcA)1 (GlcNAc)1 (Man)1 (Rib-ol)2 (Xyl)2 (P)3 (Ser/Thr)1 => (GalNAc)1 (GlcA)2 (GlcNAc)1 (Man)1 (Rib-ol)2 (Xyl)2 (P)3 (Ser/Thr)1. G13097 + UDP-D-glucuronate <=> G13098 + UDP (R12298, EC 2.4.1.-). Catalysed by glycosyltransferase-like protein LARGE: 102675947.
